Organism: Alginatibacterium sediminis. Proteins placed by automatic annotation (unreviewed entries).

Sub-pathway: CTP from cytidine
Step 1 of 3: uridine/cytidine kinase (EC 2.7.1.48). Genes: DBZ36_06780 (A0A420EHG2)
  uridine + ATP = UMP + ADP + H(+) [RHEA:16825]
  cytidine + ATP = CMP + ADP + H(+) [RHEA:24674]

Pathway: CTP biosynthesis via salvage pathway (pyrimidine metabolism) in Alginatibacterium sediminis.
